# RNA processing > pre-mRNA splicing > U2-type-intron-specific major spliceosome > U5 small nuclear ribonucleoprotein particle (snRNP) > protein factor (snRNP40/U5-40kDa)

Organism: Tripterygium wilfordii
Source: MapMan bin assignment (PLAZA 5.0)

Genes assigned to this bin (2):
- TWI63G1046
- TWI15G0703

Identifier: 16.2.1.4.3
Parent bin: RNA processing > pre-mRNA splicing > U2-type-intron-specific major spliceosome > U5 small nuclear ribonucleoprotein particle (snRNP)
